Organism: Candidatus Phycorickettsia trachydisci, genome GCF_003015145.1 (Alphaproteobacteria); 9 of 12 orthologous groups of one pathway present.

- AtpA, FoF1-type ATP synthase, alpha subunit (COG0056; EC 7.1.2.2): phytr_RS00710 (WP_106873979.1, 514 aa)
  ATP + H2O + 4 H(+)(in) = ADP + phosphate + 5 H(+)(out)
- AtpD, FoF1-type ATP synthase, beta subunit (COG0055; EC 7.1.2.2): phytr_RS00720 (WP_106873981.1, 472 aa)
  ATP + H2O + 4 H(+)(in) = ADP + phosphate + 5 H(+)(out)
- AtpG, FoF1-type ATP synthase, gamma subunit (COG0224; EC 7.1.2.2): phytr_RS00715 (WP_106873980.1, 269 aa)
  ATP + H2O + 4 H(+)(in) = ADP + phosphate + 5 H(+)(out)
- AtpH, FoF1-type ATP synthase, delta subunit (COG0712; EC 7.1.2.2): phytr_RS00705 (WP_106873978.1, 176 aa)
  ATP + H2O + 4 H(+)(in) = ADP + phosphate + 5 H(+)(out)
- AtpC, FoF1-type ATP synthase, epsilon subunit (COG0355; EC 7.1.2.2): phytr_RS00725 (WP_106873982.1, 119 aa)
  ATP + H2O + 4 H(+)(in) = ADP + phosphate + 5 H(+)(out)
- AtpB, FoF1-type ATP synthase, membrane subunit a (COG0356; EC 7.1.2.2): phytr_RS01895 (WP_106874204.1, 242 aa)
  ATP + H2O + 4 H(+)(in) = ADP + phosphate + 5 H(+)(out)
- AtpF, FoF1-type ATP synthase, membrane subunit b or b' (COG0711; EC 7.1.2.2): phytr_RS01905 (WP_106874206.1, 156 aa)
  ATP + H2O + 4 H(+)(in) = ADP + phosphate + 5 H(+)(out)
- AtpE, FoF1-type ATP synthase, membrane subunit c/Archaeal/vacuolar-type H+-ATPase, subunit K (COG0636; EC 7.1.2.2): phytr_RS01900 (WP_106874205.1, 71 aa)
  ATP + H2O + 4 H(+)(in) = ADP + phosphate + 5 H(+)(out)
- AtpZ, FoF1-type ATP synthase AtpZ/Atp1/AtpQ subunit, putative Ca2+/Mg2+ transporter (COG5336; EC 7.1.2.2): phytr_RS01890 (WP_158706823.1, 90 aa)
  ATP + H2O + 4 H(+)(in) = ADP + phosphate + 5 H(+)(out)
Not found in this genome: AtpI (COG3312), Atp1 (COG5756), AtpR (COG5757)

Pathway or system: FoF1-type ATP synthase.
